Gut microbiome atlas model msp_1146: Vitamin B6 metabolism
Organism: unclassified Clostridiales 1 (metagenomic species pangenome msp_1146)
5 reactions.
The model file names no subsystems; reactions are grouped by the subsystem or pathway that their identifiers have in BiGG, VMH, KEGG or MetaCyc, so a group may be only a fragment of its pathway.

1. ATP:pyridoxal 5'-phosphotransferase, EC 2.7.1.35
   ATP + Pyridoxal => ADP + Pyridoxal phosphate  (cytosol)

2. ATP:pyridoxal 5'-phosphotransferase, EC 2.7.1.35
   ATP + Pyridoxol => ADP + Pyridoxine phosphate  (cytosol)

3. ATP:pyridoxal 5'-phosphotransferase, EC 2.7.1.35
   ATP + PM => ADP + Pyridoxamine phosphate  (cytosol)

4. O-Phospho-4-hydroxy-L-threonine:2-oxoglutarate aminotransferase, EC 2.6.1.52
   2-Oxoglutarate + 4-(Phosphonooxy)-threonine <=> L-Glutamate + 2-Oxo-3-hydroxy-4-phosphobutanoate  (cytosol)

5. O-Phospho-4-hydroxy-L-threonine phospho-lyase (adding water), EC 4.2.3.1
   H2O + 4-(Phosphonooxy)-threonine => Phosphate + H+ + 4-Hydroxy-L-threonine  (cytosol)